L-tryptophan biosynthesis in Centipeda infelix ATCC 43532

Class: Amino-acid biosynthesis. Proteins placed by automatic annotation (unreviewed entries).

Sub-pathway: L-tryptophan from chorismate
Step 2 of 5: anthranilate phosphoribosyltransferase (EC 2.4.2.18). Genes: trpD (HMPREF9334_01161, G5GPI0)
  N-(5-phospho-beta-D-ribosyl)anthranilate + diphosphate = 5-phospho-alpha-D-ribose 1-diphosphate + anthranilate [RHEA:11768]
Step 3 of 5: phosphoribosylanthranilate isomerase (EC 5.3.1.24). Genes: trpF (HMPREF9334_00039, G5GLA9)
  N-(5-phospho-beta-D-ribosyl)anthranilate = 1-(2-carboxyphenylamino)-1-deoxy-D-ribulose 5-phosphate [RHEA:21540]
Step 5 of 5: tryptophan synthase (EC 4.2.1.20). Genes: trpA (HMPREF9334_00037, G5GLA7)
  (1S,2R)-1-C-(indol-3-yl)glycerol 3-phosphate + L-serine = D-glyceraldehyde 3-phosphate + L-tryptophan + H2O [RHEA:10532]
Step 5 of 5: tryptophan synthase (EC 4.2.1.20); indole-3-glycerol-phosphate synthase (EC 4.1.1.48). Genes: trpB (HMPREF9334_00038, G5GLA8)
  (1S,2R)-1-C-(indol-3-yl)glycerol 3-phosphate + L-serine = D-glyceraldehyde 3-phosphate + L-tryptophan + H2O [RHEA:10532]
  1-(2-carboxyphenylamino)-1-deoxy-D-ribulose 5-phosphate + H(+) = (1S,2R)-1-C-(indol-3-yl)glycerol 3-phosphate + CO2 + H2O [RHEA:23476]
